# Phosphatidylinositol signaling system - Tremella mesenterica
KEGG pathway tms04070
Organism: Tremella mesenterica (Eukaryotes > Fungi > Basidiomycetes > Tremellomycetes)
Derived from the reference map by orthology, which does not show that the pathway is active here.
Class: Environmental Information Processing > Signal transduction

[Reactions]
1D-myo-Inositol 3-phosphate => myo-Inositol. 1D-myo-Inositol 3-phosphate + H2O <=> myo-Inositol + Orthophosphate (R01187, EC 3.1.3.25). Catalysed by myo-inositol-1(or 4)-monophosphatase: TREMEDRAFT_56815.
myo-Inositol + CDP-diacylglycerol => 1-Phosphatidyl-D-myo-inositol. CDP-diacylglycerol + myo-Inositol <=> CMP + 1-Phosphatidyl-D-myo-inositol (R01802, EC 2.7.8.11). Catalysed by CDP-diacylglycerol--inositol 3-phosphatidyltransferase: TREMEDRAFT_45657.
1-Phosphatidyl-D-myo-inositol => 1,2-Diacyl-sn-glycerol + Inositol 1-phosphate. 1-Phosphatidyl-D-myo-inositol + H2O <=> Inositol 1-phosphate + 1,2-Diacyl-sn-glycerol (R03332, EC 3.1.4.11). Catalysed by phosphatidylinositol phospholipase C, delta: TREMEDRAFT_38681.
Inositol 1-phosphate => myo-Inositol. Inositol 1-phosphate + H2O <=> myo-Inositol + Orthophosphate (R01185, EC 3.1.3.25). Catalysed by myo-inositol-1(or 4)-monophosphatase: TREMEDRAFT_56815.
Phosphatidate => CDP-diacylglycerol. CTP + Phosphatidate <=> Diphosphate + CDP-diacylglycerol (R01799, EC 2.7.7.41). Catalysed by phosphatidate cytidylyltransferase: TREMEDRAFT_46158.
1-Phosphatidyl-D-myo-inositol => 1-Phosphatidyl-1D-myo-inositol 4-phosphate. ATP + 1-Phosphatidyl-D-myo-inositol <=> ADP + 1-Phosphatidyl-1D-myo-inositol 4-phosphate (R03361, EC 2.7.1.67). Catalysed by phosphatidylinositol 4-kinase A: TREMEDRAFT_58152; phosphatidylinositol 4-kinase B: TREMEDRAFT_72031.
1-Phosphatidyl-1D-myo-inositol 4-phosphate => 1-Phosphatidyl-D-myo-inositol 4,5-bisphosphate. ATP + 1-Phosphatidyl-1D-myo-inositol 4-phosphate <=> ADP + 1-Phosphatidyl-D-myo-inositol 4,5-bisphosphate (R03469, EC 2.7.1.68). Catalysed by 1-phosphatidylinositol-4-phosphate 5-kinase: TREMEDRAFT_14351.
1-Phosphatidyl-D-myo-inositol 4,5-bisphosphate => D-myo-Inositol 1,4,5-trisphosphate + 1,2-Diacyl-sn-glycerol. 1-Phosphatidyl-D-myo-inositol 4,5-bisphosphate + H2O <=> D-myo-Inositol 1,4,5-trisphosphate + 1,2-Diacyl-sn-glycerol (R03435, EC 3.1.4.11). Catalysed by phosphatidylinositol phospholipase C, delta: TREMEDRAFT_38681.
myo-Inositol 4-phosphate => myo-Inositol. myo-Inositol 4-phosphate + H2O <=> myo-Inositol + Orthophosphate (R01186, EC 3.1.3.25). Catalysed by myo-inositol-1(or 4)-monophosphatase: TREMEDRAFT_56815.
1D-myo-Inositol 1,3,4,6-tetrakisphosphate => 1D-myo-Inositol 1,3,4,5,6-pentakisphosphate. ATP + 1D-myo-Inositol 1,3,4,6-tetrakisphosphate <=> ADP + 1D-myo-Inositol 1,3,4,5,6-pentakisphosphate (R03478, EC 2.7.1.140). Catalysed by inositol-polyphosphate multikinase: TREMEDRAFT_34340.
1D-myo-Inositol 1,3,4,5,6-pentakisphosphate => Phytic acid. Phytic acid + ADP <=> 1D-myo-Inositol 1,3,4,5,6-pentakisphosphate + ATP (R05202, EC 2.7.1.158). Catalysed by inositol-pentakisphosphate 2-kinase: TREMEDRAFT_24841.
Phytic acid => 1-Diphosinositol pentakisphosphate. ATP + Phytic acid <=> ADP + 1-Diphosinositol pentakisphosphate (R05799, EC 2.7.4.24). Catalysed by inositol-hexakisphosphate/diphosphoinositol-pentakisphosphate 1-kinase: TREMEDRAFT_69780.
1-Diphosinositol pentakisphosphate => 1D-myo-Inositol 1,5-bis(diphosphate) 2,3,4,6-tetrakisphosphate. ATP + 1-Diphosinositol pentakisphosphate <=> ADP + 1D-myo-Inositol 1,5-bis(diphosphate) 2,3,4,6-tetrakisphosphate (R10548, EC 2.7.4.21). Catalysed by inositol-hexakisphosphate 5-kinase: TREMEDRAFT_35090.
Phytic acid => 5-PP-InsP5. ATP + Phytic acid <=> ADP + 5-PP-InsP5 (R09087, EC 2.7.4.21). Catalysed by inositol-hexakisphosphate 5-kinase: TREMEDRAFT_35090.
5-PP-InsP5 => 1D-myo-Inositol 1,5-bis(diphosphate) 2,3,4,6-tetrakisphosphate. ATP + 5-PP-InsP5 <=> ADP + 1D-myo-Inositol 1,5-bis(diphosphate) 2,3,4,6-tetrakisphosphate (R08964, EC 2.7.4.24). Catalysed by inositol-hexakisphosphate/diphosphoinositol-pentakisphosphate 1-kinase: TREMEDRAFT_69780.
1D-myo-Inositol 1,3,4,5-tetrakisphosphate => 1D-myo-Inositol 1,3,4,5,6-pentakisphosphate. ATP + 1D-myo-Inositol 1,3,4,5-tetrakisphosphate <=> ADP + 1D-myo-Inositol 1,3,4,5,6-pentakisphosphate (R10953, EC 2.7.1.151). Catalysed by inositol-polyphosphate multikinase: TREMEDRAFT_34340.
D-myo-Inositol 1,4,5-trisphosphate => 1D-myo-Inositol 1,4,5,6-tetrakisphosphate. ATP + D-myo-Inositol 1,4,5-trisphosphate <=> ADP + 1D-myo-Inositol 1,4,5,6-tetrakisphosphate (R05800, EC 2.7.1.151). Catalysed by inositol-polyphosphate multikinase: TREMEDRAFT_34340.
1D-myo-Inositol 1,4,5,6-tetrakisphosphate => 1D-myo-Inositol 1,3,4,5,6-pentakisphosphate. ATP + 1D-myo-Inositol 1,4,5,6-tetrakisphosphate <=> ADP + 1D-myo-Inositol 1,3,4,5,6-pentakisphosphate (R05801, EC 2.7.1.151). Catalysed by inositol-polyphosphate multikinase: TREMEDRAFT_34340.
1-Phosphatidyl-D-myo-inositol 4,5-bisphosphate => 1-Phosphatidyl-1D-myo-inositol 4-phosphate. 1-Phosphatidyl-D-myo-inositol 4,5-bisphosphate + H2O <=> 1-Phosphatidyl-1D-myo-inositol 4-phosphate + Orthophosphate (R04404, EC 3.1.3.36). Catalysed by synaptojanin: TREMEDRAFT_39318.
1-Phosphatidyl-1D-myo-inositol 3-phosphate => 1-Phosphatidyl-D-myo-inositol. 1-Phosphatidyl-1D-myo-inositol 3-phosphate + H2O <=> 1-Phosphatidyl-D-myo-inositol + Orthophosphate (R03363, EC 3.1.3.67). Catalysed by phosphatidylinositol-3,4,5-trisphosphate 3-phosphatase and dual-specificity protein phosphatase PTEN: TREMEDRAFT_71046.
1-Phosphatidyl-D-myo-inositol => 1-Phosphatidyl-1D-myo-inositol 3-phosphate. ATP + 1-Phosphatidyl-D-myo-inositol <=> ADP + 1-Phosphatidyl-1D-myo-inositol 3-phosphate (R03362, EC 2.7.1.137). Catalysed by phosphatidylinositol 3-kinase: TREMEDRAFT_74295.
1-Phosphatidyl-1D-myo-inositol 3-phosphate => 1-Phosphatidyl-1D-myo-inositol 3,5-bisphosphate. ATP + 1-Phosphatidyl-1D-myo-inositol 3-phosphate <=> ADP + 1-Phosphatidyl-1D-myo-inositol 3,5-bisphosphate (R05802, EC 2.7.1.150). Catalysed by 1-phosphatidylinositol-3-phosphate 5-kinase: TREMEDRAFT_34462, TREMEDRAFT_58763.
1-Phosphatidyl-1D-myo-inositol 3,5-bisphosphate => 1-Phosphatidyl-1D-myo-inositol 5-phosphate. 1-Phosphatidyl-1D-myo-inositol 3,5-bisphosphate + H2O <=> 1-Phosphatidyl-1D-myo-inositol 5-phosphate + Orthophosphate (R10928, EC 3.1.3.95). Catalysed by myotubularin-related protein 6/7/8: TREMEDRAFT_70913.
Phosphatidylinositol-3,4,5-trisphosphate => 1-Phosphatidyl-D-myo-inositol 4,5-bisphosphate. Phosphatidylinositol-3,4,5-trisphosphate + H2O <=> 1-Phosphatidyl-D-myo-inositol 4,5-bisphosphate + Orthophosphate (R04513, EC 3.1.3.67). Catalysed by phosphatidylinositol-3,4,5-trisphosphate 3-phosphatase and dual-specificity protein phosphatase PTEN: TREMEDRAFT_71046.
Phosphatidylinositol-3,4,5-trisphosphate => 1-Phosphatidyl-1D-myo-inositol 3,4-bisphosphate. Phosphatidylinositol-3,4,5-trisphosphate + H2O <=> 1-Phosphatidyl-1D-myo-inositol 3,4-bisphosphate + Orthophosphate (R09827, EC 3.1.3.36). Catalysed by synaptojanin: TREMEDRAFT_39318.
1-Phosphatidyl-1D-myo-inositol 4-phosphate => 1,2-Diacyl-sn-glycerol + 1D-myo-Inositol 1,4-bisphosphate. 1-Phosphatidyl-1D-myo-inositol 4-phosphate + H2O <=> 1D-myo-Inositol 1,4-bisphosphate + 1,2-Diacyl-sn-glycerol (R10952, EC 3.1.4.11). Catalysed by phosphatidylinositol phospholipase C, delta: TREMEDRAFT_38681.
1-Phosphatidyl-1D-myo-inositol 4-phosphate => 1-Phosphatidyl-D-myo-inositol. 1-Phosphatidyl-1D-myo-inositol 4-phosphate + H2O <=> 1-Phosphatidyl-D-myo-inositol + Orthophosphate (R11680, EC 3.1.3.-). Catalysed by phosphatidylinositol 4-phosphatase: TREMEDRAFT_73814; phosphatidylinositol 4-phosphatase: TREMEDRAFT_30281.
1-Phosphatidyl-D-myo-inositol => 1-Phosphatidyl-1D-myo-inositol 5-phosphate. ATP + 1-Phosphatidyl-D-myo-inositol <=> ADP + 1-Phosphatidyl-1D-myo-inositol 5-phosphate (R10951, EC 2.7.1.150). Catalysed by 1-phosphatidylinositol-3-phosphate 5-kinase: TREMEDRAFT_34462, TREMEDRAFT_58763.

[Other genes on the map]
TREMEDRAFT_58957: hypothetical protein [K02677; EC 2.7.11.13]
TREMEDRAFT_45697: hypothetical protein [K02183]
TREMEDRAFT_68331: hypothetical protein [K02183]
